Organism: Solanum tuberosum
Source: MapMan bin assignment (Mercator4 v7, UniTato)

Genes assigned to this bin (1):
- Soltu.DM.10G000450

MapMan bin: 3 > 10 > 2 > 2
Identifier: 3.10.2.2
Parent bin: 3 > 10 > 2
